Cell wall organisation > cutin and suberin > cuticular lipid formation > monoacylglyceryl ester monomer biosynthesis > suberin sn-glycerol-3-phosphate acyltransferase
Magnolia biondii, MapMan bin assignment (PLAZA 5.0)

Identifier: 21.9.1.5.2
Parent bin: Cell wall organisation > cutin and suberin > cuticular lipid formation > monoacylglyceryl ester monomer biosynthesis

Genes assigned to this bin (2):
- MBI05_g29684_MAGBIO
- MBI14_g08034_MAGBIO
